3-deoxy-D-manno-octulosonate biosynthesis in Neoundibacterium parvum

Class: Carbohydrate biosynthesis. Proteins placed by automatic annotation (unreviewed entries).

Sub-pathway: 3-deoxy-D-manno-octulosonate from D-ribulose 5-phosphate
Step 2 of 3: 3-deoxy-8-phosphooctulonate synthase (EC 2.5.1.55). Genes: kdsA (EJN92_19595, A0A3Q9BTN6)
  D-arabinose 5-phosphate + phosphoenolpyruvate + H2O = 3-deoxy-alpha-D-manno-2-octulosonate-8-phosphate + phosphate [RHEA:14053]
